Glycerol degradation via glycerol kinase pathway in Rhodopseudomonas pseudopalustris

Class: Polyol metabolism. Proteins placed by automatic annotation (unreviewed entries).

Sub-pathway: sn-glycerol 3-phosphate from glycerol
Step 1 of 1: glycerol kinase (EC 2.7.1.30). Genes: glpK (SAMN05444123_103333, A0A1H8QRW8)
  glycerol + ATP = sn-glycerol 3-phosphate + ADP + H(+) [RHEA:21644]
